A KEGG organism pathway
Organism: Vibrio scophthalmi (Prokaryotes > Bacteria > other Gammaproteobacteria > Vibrio)
Genes are placed on KEGG's reference pathway by orthology. The organism may not use every step.

Reaction sequence 1:
1) L-Glutamate => L-Glutamyl 5-phosphate. ATP + L-Glutamate <=> ADP + L-Glutamyl 5-phosphate (R00239, EC 2.7.2.11). Catalysed by glutamate 5-kinase: proB (VSVS12_00850).
2) L-Glutamyl 5-phosphate => L-Glutamate 5-semialdehyde. L-Glutamate 5-semialdehyde + Orthophosphate + NADP+ <=> L-Glutamyl 5-phosphate + NADPH + H+ (R03313, EC 1.2.1.41). Catalysed by glutamate-5-semialdehyde dehydrogenase: proA (VSVS12_00851).
3) L-Glutamate 5-semialdehyde <=> (S)-1-Pyrroline-5-carboxylate. L-Glutamate 5-semialdehyde <=> (S)-1-Pyrroline-5-carboxylate + H2O (R03314). Non-enzymatic.
4) (S)-1-Pyrroline-5-carboxylate <=> L-Proline. L-Proline + NADP+ <=> (S)-1-Pyrroline-5-carboxylate + NADPH + H+ (R01251, EC 1.5.1.2). Catalysed by pyrroline-5-carboxylate reductase: proC (VSVS12_00575).

Reaction sequence 2:
1) L-Proline => (S)-1-Pyrroline-5-carboxylate. L-Proline + Quinone <=> (S)-1-Pyrroline-5-carboxylate + Hydroquinone (R01253, EC 1.5.5.2). Catalysed by RHH-type transcriptional regulator, proline utilization regulon repressor / proline dehydrogenase / delta 1-pyrroline-5-carboxylate dehydrogenase: putA (VSVS12_03028).
2) (S)-1-Pyrroline-5-carboxylate <=> L-Glutamate 5-semialdehyde. L-Glutamate 5-semialdehyde <=> (S)-1-Pyrroline-5-carboxylate + H2O (R03314). Non-enzymatic.
3) L-Glutamate 5-semialdehyde => L-Glutamate. L-Glutamate 5-semialdehyde + NADP+ + H2O <=> L-Glutamate + NADPH + H+ (R13148, EC 1.2.1.88). Catalysed by RHH-type transcriptional regulator, proline utilization regulon repressor / proline dehydrogenase / delta 1-pyrroline-5-carboxylate dehydrogenase: putA.

Reaction sequence 3 (genes listed for only part of it):
1) L-Arginine => N2-Succinyl-L-arginine. Succinyl-CoA + L-Arginine <=> CoA + N2-Succinyl-L-arginine (R00832, EC 2.3.1.109). Catalysed by arginine N-succinyltransferase: astA (VSVS12_00450).
2) N2-Succinyl-L-arginine => N2-Succinyl-L-ornithine. Reaction R04189. No gene is listed for this step.
3) N2-Succinyl-L-ornithine => N-Succinyl-L-glutamate 5-semialdehyde. Reaction R04217. No gene is listed for this step.
4) N-Succinyl-L-glutamate 5-semialdehyde => N-Succinyl-L-glutamate. N-Succinyl-L-glutamate 5-semialdehyde + NAD+ + H2O <=> N-Succinyl-L-glutamate + NADH + H+ (R05049, EC 1.2.1.71). Catalysed by succinylglutamic semialdehyde dehydrogenase: mmsA (VSVS12_00451).
5) N-Succinyl-L-glutamate => L-Glutamate. N-Succinyl-L-glutamate + H2O <=> L-Glutamate + Succinate (R00411, EC 3.5.1.96). Catalysed by succinylglutamate desuccinylase: astE (VSVS12_01610).

Reaction sequence 4 (genes listed for only part of it):
1) L-Arginine => Agmatine. L-Arginine <=> Agmatine + CO2 (R00566, EC 4.1.1.19). Catalysed by arginine decarboxylase: adiA (VSVS12_03355); arginine decarboxylase: speA (VSVS12_03077).
2) Agmatine => Putrescine. Agmatine + H2O <=> Putrescine + Urea (R01157, EC 3.5.3.11). Catalysed by agmatinase: speB (VSVS12_03078).
3) New starting compound: S-Adenosyl-L-methionine => S-Adenosylmethioninamine. Reaction R00178. No gene is listed for this step.
4) S-Adenosylmethioninamine + Putrescine => Spermidine. Reaction R01920. No gene is listed for this step.

Further reactions:
(S)-1-Pyrroline-5-carboxylate <=> L-Proline. L-Proline + NAD+ <=> (S)-1-Pyrroline-5-carboxylate + NADH + H+ (R01248, EC 1.5.1.2). Catalysed by pyrroline-5-carboxylate reductase: proC.
L-Arginine => L-Ornithine. L-Arginine + H2O <=> L-Ornithine + Urea (R00551, EC 3.5.3.1). Catalysed by arginase: rocF (VSVS12_01619).
4-Guanidinobutanamide => 4-Guanidinobutanoate. 4-Guanidinobutanamide + H2O <=> 4-Guanidinobutanoate + Ammonia (R03180, EC 3.5.1.4). Catalysed by amidase: amiE (VSVS12_01496).
Putrescine => N-Acetylputrescine. Acetyl-CoA + Putrescine <=> CoA + N-Acetylputrescine (R01154, EC 2.3.1.57). Catalysed by diamine N-acetyltransferase: speG (VSVS12_03330), VSVS12_03417.
L-Aspartate 4-semialdehyde + Putrescine => Carboxyspermidine. Putrescine + L-Aspartate 4-semialdehyde + NADPH + H+ <=> Carboxyspermidine + H2O + NADP+ (R09079, EC 1.5.1.43). Catalysed by carboxynorspermidine synthase: VSVS12_01829.
Carboxyspermidine => Spermidine. Carboxyspermidine <=> Spermidine + CO2 (R09081, EC 4.1.1.96). Catalysed by carboxynorspermidine decarboxylase: nspC (VSVS12_01828).
Creatinine => N-Methylhydantoin. Creatinine + H2O <=> N-Methylhydantoin + Ammonia (R02922, EC 3.5.4.21). Catalysed by cytosine/creatinine deaminase: codA (VSVS12_03524).
L-Glutamate 5-semialdehyde => L-Glutamate. L-Glutamate 5-semialdehyde + NAD+ + H2O <=> L-Glutamate + NADH + H+ (R00245, EC 1.2.1.88). Catalysed by RHH-type transcriptional regulator, proline utilization regulon repressor / proline dehydrogenase / delta 1-pyrroline-5-carboxylate dehydrogenase: putA.
(S)-1-Pyrroline-5-carboxylate => L-Glutamate. (S)-1-Pyrroline-5-carboxylate + NAD+ + 2 H2O <=> L-Glutamate + NADH + H+ (R00707, EC 1.2.1.88). Catalysed by RHH-type transcriptional regulator, proline utilization regulon repressor / proline dehydrogenase / delta 1-pyrroline-5-carboxylate dehydrogenase: putA.
L-1-Pyrroline-3-hydroxy-5-carboxylate => Hydroxyproline. Hydroxyproline + NAD+ <=> L-1-Pyrroline-3-hydroxy-5-carboxylate + NADH + H+ (R03291, EC 1.5.1.2). Catalysed by pyrroline-5-carboxylate reductase: proC.
L-1-Pyrroline-3-hydroxy-5-carboxylate => Hydroxyproline. Hydroxyproline + NADP+ <=> L-1-Pyrroline-3-hydroxy-5-carboxylate + NADPH + H+ (R03293, EC 1.5.1.2). Catalysed by pyrroline-5-carboxylate reductase: proC.
L-4-Hydroxyglutamate semialdehyde => L-erythro-4-Hydroxyglutamate. L-erythro-4-Hydroxyglutamate + NADH + H+ <=> L-4-Hydroxyglutamate semialdehyde + NAD+ + H2O (R05051, EC 1.2.1.88). Catalysed by RHH-type transcriptional regulator, proline utilization regulon repressor / proline dehydrogenase / delta 1-pyrroline-5-carboxylate dehydrogenase: putA.
L-erythro-4-Hydroxyglutamate => (4R)-4-Hydroxy-2-oxoglutarate. L-erythro-4-Hydroxyglutamate + 2-Oxoglutarate <=> (4R)-4-Hydroxy-2-oxoglutarate + L-Glutamate (R05052, EC 2.6.1.1). Catalysed by aspartate aminotransferase: VSVS12_03832.
L-1-Pyrroline-3-hydroxy-5-carboxylate => L-erythro-4-Hydroxyglutamate. L-1-Pyrroline-3-hydroxy-5-carboxylate + NAD+ + 2 H2O <=> L-erythro-4-Hydroxyglutamate + NADH + H+ (R04444, EC 1.2.1.88). Catalysed by RHH-type transcriptional regulator, proline utilization regulon repressor / proline dehydrogenase / delta 1-pyrroline-5-carboxylate dehydrogenase: putA.
L-1-Pyrroline-3-hydroxy-5-carboxylate => L-erythro-4-Hydroxyglutamate. L-1-Pyrroline-3-hydroxy-5-carboxylate + NADP+ + 2 H2O <=> L-erythro-4-Hydroxyglutamate + NADPH + H+ (R04445, EC 1.2.1.88). Catalysed by RHH-type transcriptional regulator, proline utilization regulon repressor / proline dehydrogenase / delta 1-pyrroline-5-carboxylate dehydrogenase: putA.
1,3-Diaminopropane + L-Aspartate 4-semialdehyde => Carboxynorspermidine. 1,3-Diaminopropane + L-Aspartate 4-semialdehyde + NADPH + H+ <=> Carboxynorspermidine + H2O + NADP+ (R09080, EC 1.5.1.43). Catalysed by carboxynorspermidine synthase: VSVS12_01829.
Carboxynorspermidine => Norspermidine. Carboxynorspermidine <=> Norspermidine + CO2 (R09082, EC 4.1.1.96). Catalysed by carboxynorspermidine decarboxylase: nspC.

This pathway is Arginine and proline metabolism - Vibrio scophthalmi.
KEGG pathway vsc00330
Class: Metabolism > Amino acid metabolism

Modules complete in this genome:
Proline biosynthesis, glutamate => proline (M00015)
Proline degradation, proline => glutamate (M00970)
